RNA biosynthesis > RNA polymerase III-dependent transcription > TFIIIb transcription factor complex > component BRF1
Lotus japonicus, MapMan bin assignment (PLAZA 5.0)

Identifier: 15.4.3.1
Parent bin: RNA biosynthesis > RNA polymerase III-dependent transcription > TFIIIb transcription factor complex

Genes assigned to this bin (2):
- Lj2g0010098
- Lj4g0005434
